A KEGG organism pathway
Organism: Candidatus Nanosynbacter lyticus (Prokaryotes > Bacteria > Bacteria incertae sedis > Nanosynbacter)
Genes are placed on KEGG's reference pathway by orthology. The organism may not use every step.

## Genes
* TM7x_02705: hypothetical protein [K02035]
* TM7x_03765: membrane protein [K03217]
* TM7x_01665: preprotein translocase subunit SecE [K03073]
* TM7x_02710: preprotein translocase subunit SecG [K03075]
* TM7x_01860: preprotein translocase subunit SecY [K03076]
* TM7x_01010: preprotein translocase subunit SecA [K03070; EC 7.4.2.8]

Name of this pathway: Quorum sensing - Candidatus Nanosynbacter lyticus
KEGG pathway sox02024
Class: Cellular Processes > Cellular community - prokaryotes

Quorum sensing (QS) is a regulatory system that allows bacteria to share information about cell density and adjust gene expression accordingly. All QS bacteria produce and release chemical signal molecules called autoinducers (AIs) that increase in concentration as a function of cell density. The most commonly studied AIs belong to one of the following three categories: acylated homoserine lactones, also referred to as AI-1, used by Gram-negative bacteria; peptide signals, used by Gram-positive bacteria; and AI-2, used by both Gram-negative and Gram-positive bacteria. QS can be divided into at least 4 steps: production of AIs by the bacterial cell; release of AIs, either actively or passively, into the surrounding environment; recognition of AIs by specific receptors; and leading to changes in gene regulation once they exceed a threshold concentration. The processes controlled by QS include virulence, competence, conjugation, antibiotic production, motility, sporulation, and biofilm formation.
